Organism: Lolium perenne
Source: MapMan bin assignment (PLAZA 5.0)

Genes assigned to this bin (3):
- V3.Lp_chr4_0G14764
- V3.Lp_chr4_0G6078
- V3.Lp_chr5_0G5542

MapMan bin: RNA biosynthesis > transcriptional regulation > GRF-GIF transcription factor complex > cofactor component GIF
Identifier: 15.5.50.2
Parent bin: RNA biosynthesis > transcriptional regulation > GRF-GIF transcription factor complex
